UDP-N-acetyl-alpha-D-glucosamine biosynthesis in Glaciibacter psychrotolerans

Class: Nucleotide-sugar biosynthesis. Proteins placed by automatic annotation (unreviewed entries).

Sub-pathway: UDP-N-acetyl-alpha-D-glucosamine from N-acetyl-alpha-D-glucosamine 1-phosphate
Step 1 of 1: UDP-N-acetylglucosamine diphosphorylase (EC 2.7.7.23); glucosamine-1-phosphate N-acetyltransferase (EC 2.3.1.157). Genes: glmU (HNR05_001668, A0A7Z0EF98)
  N-acetyl-alpha-D-glucosamine 1-phosphate + UTP + H(+) = UDP-N-acetyl-alpha-D-glucosamine + diphosphate [RHEA:13509]
  alpha-D-glucosamine 1-phosphate + acetyl-CoA = N-acetyl-alpha-D-glucosamine 1-phosphate + CoA + H(+) [RHEA:13725]
